Solute transport > primary active transport > P-type ATPase superfamily > P3 family > P3A-type proton-translocating ATPase (AHA)
Lotus japonicus, MapMan bin assignment (MapMan store resource 543)

Identifier: 24.1.2.3.1
Parent bin: Solute transport > primary active transport > P-type ATPase superfamily > P3 family

Genes assigned to this bin (12):
- lotjagi1g1v0214400
- lotjagi1g1v0393600
- lotjagi1g1v0798500
- lotjagi2g1v0255500
- lotjagi3g1v0005200
- lotjagi3g1v0066100
- lotjagi4g1v0245100
- lotjagi4g1v0284000
- lotjagi4g1v0302900
- lotjagi5g1v0066100
- lotjagi6g1v0206900
- lotjagi6g1v0240600
